EMBL GEMs Acidothermus cellulolyticus 11B 11B ATCC 43068, a genome-scale metabolic model of Acidothermus cellulolyticus 11B 11B ATCC 43068: subsystems with one or two reactions
The model file names no subsystems; reactions are grouped by the subsystem or pathway that their identifiers have in BiGG, VMH, KEGG or MetaCyc, so a group may be only a fragment of its pathway.

Glycolysis
1. Dehydrogluconokinase (2DHGLCK), EC 2.7.1.13
   ATP + 2 H+ + 2-Dehydro-D-gluconate => ADP + 6-Phospho-2-dehydro-D-gluconate  (cytosol)
   Genes: WP_011720049.1
2. Phosphogluconate 2 dehydrogenase (PGLCNDH), EC 1.1.1.43
   NADPH + 6-Phospho-2-dehydro-D-gluconate <=> 6-Phospho-D-gluconate + 2 H+ + NADP+  (cytosol)
   Genes: WP_011719535.1

PHAs Metabolism
1. 3 Hydroxyacyl ACPCoA Transacylase (3HAACOAT140)
   (R)-3-Hydroxytetradecanoyl-[acyl-carrier protein] + CoA <=> Acyl carrier protein + (R)-3-hydroxytetradecanoyl-coa  (cytosol)
2. 3R  3 Hydroxyacyl CoANADP oxidoreductase (RHACOAR140), EC 1.1.1.36
   3-Oxotetradecanoyl-CoA + H+ + NADPH <=> NADP+ + (R)-3-hydroxytetradecanoyl-coa  (cytosol)

Benzoate degradation
1. 3-oxoadipyl-CoA thiolase (3OXCOAT), EC 2.3.1.174
   CoA + 3-Oxoadipyl-CoA => Acetyl-CoA + Succinyl-CoA  (cytosol)
   Genes: WP_011719462.1

Aminosugars metabolism
1. Phosphoacetylglucosamine mutase (ACGAMPM), EC 5.4.2.3
   N-Acetyl-D-glucosamine 6-phosphate <=> N-Acetyl-D-glucosamine 1-phosphate  (cytosol)
   Genes: WP_041835222.1

Carbohydrate Metabolism
1. Acetolactate decarboxylase (ACLDC), EC 4.1.1.5
   (S)-2-Acetolactate + H+ => CO2 + R Acetoin  (cytosol)

Fatty Acid Degradation
1. Acyl-CoA dehydrogenase (butanoyl-CoA) (ACOAD1), EC 1.3.99.2
   Crotonoyl-CoA + H+ + NADH => Butanoyl-CoA + NAD+  (cytosol)
   Genes: WP_011719242.1 or WP_011719246.1
2. Acyl-CoA dehydrogenase (hexanoyl-CoA) (ACOAD2), EC 1.3.1.44
   H+ + Trans-Hex-2-enoyl-CoA + NADH => Hexanoyl-CoA (n-C6:0CoA) + NAD+  (cytosol)
   Genes: WP_011719246.1

Nucleotide Metabolism
1. Adenylate kinase (Inorganic triphosphate) (ADK2), EC 2.7.4.3
   AMP + Inorganic triphosphate <=> ADP + Diphosphate  (cytosol)
   Genes: WP_011719164.1
2. CTP synthase  NH3 (CTPS1), EC 6.3.4.2
   ATP + Ammonium + UTP => ADP + CTP + 2 H+ + Phosphate  (cytosol)
   Genes: WP_011720078.1

Purine synthesis
1. Adenosine kinase (ADNK3)
   Adenosine + GTP => AMP + GDP + H+  (cytosol)
   Genes: WP_011719791.1
2. Adenosine kinase (ADNK4)
   Adenosine + DGTP => AMP + DGDP + H+  (cytosol)
   Genes: WP_011719791.1

Coenzymes and prosthetic groups
1. 4 amino 5 hydroxymethyl 2 methylpyrimidine synthetase (AHMMPS_1)
   5-amino-1-(5-phospho-D-ribosyl)imidazole + H2O => 4-Amino-5-hydroxymethyl-2-methylpyrimidine + Glycolaldehyde + 0.5 O2 + Phosphate  (cytosol)
   Genes: WP_011718892.1

IMP Biosynthesis
1. Phosphoribosylaminoimidazole carboxylase (AIRCr), EC 4.1.1.21
   5-amino-1-(5-phospho-D-ribosyl)imidazole + CO2 <=> 5-amino-1-(5-phospho-D-ribosyl)imidazole-4-carboxylate + H+  (cytosol)
   Genes: (WP_011719243.1 and WP_011719244.1) or (WP_011719243.1 and WP_011719302.1)

Stickland Reaction
1. D-alanine transaminase (ALATA_D), EC 2.6.1.21
   2-Oxoglutarate + D-Alanine <=> D-Glutamate + Pyruvate  (cytosol)

Glycerolipid metabolism
1. Alcohol dehydrogenase  glycerol  NADP (ALCD19y), EC 1.1.1.72
   D-Glyceraldehyde + H+ + NADPH => Glycerol + NADP+  (cytosol)
   Genes: WP_011718987.1

Ubiquinone Biosynthesis
1. S-adenosylmethione:2-demthylmenaquinone methyltransferase (menaquinone 8) (AMMQT8)
   2-Demethylmenaquinone 8 + S-Adenosyl-L-methionine + H+ => S-Adenosyl-L-homocysteine + Menaquinol 8  (cytosol)
   Genes: WP_083760611.1

Starch and sucrose metabolism
1. Beta-glucosidase (BGLA), EC 3.2.1.74
   H2O + Cellobiose => 2 D-Glucose  (cytosol)
   Genes: WP_011720494.1 or WP_011720885.1

Aromatic Compounds Degradation, Toluene Pathway
1. Catechol 2 3 dioxygenase (CAT23DOX), EC 1.13.11.2
   O2 + Catechol => 2-Hydroxymuconate semialdehyde  (cytosol)
   Genes: WP_011720290.1
2. 2 hydroxymuconic semi aldehyde (HMSH), EC 3.7.1.9
   H2O + 2-Hydroxymuconate semialdehyde => Formate + 2 H+ + 2-Oxopent-4-enoate  (cytosol)
   Genes: WP_011720825.1

Purine metabolism
1. Deoxyguanosine kinase (DGNSK), EC 2.7.1.113, 2.7.1.145, 2.7.1.74
   ATP + Deoxyguanosine => ADP + DGMP + H+  (cytosol)
2. Nucleoside diphosphate kinase  ATPIDP (NDPK9), EC 2.7.4.6
   ATP + IDP => ADP + ITP  (cytosol)
   Genes: WP_011719583.1

Folate biosynthesis
1. Dihydroneopterin aldolase (DHNPA_1)
   Dihydroneopterin => Glycolaldehyde + 2 Amino 4 hydroxy 6 hydroxymethyl 7 8 dihydropteridine  (cytosol)
   Genes: WP_011719046.1
2. PABB, EC 2.6.1.85
   Chorismate + Ammonium => 4-amino-4-deoxychorismate + H2O  (cytosol)

Phenylacetyl-CoA pathway
1. 1,2-Dihydroxy-1,2-dihydrophenylacetyl-CoA Hydratase/Isomerase/Ketothiolase complex (DHPACCOAHIT)
   CoA + 2 H2O + 1,2-Dihydroxy-1,2-dihydrophenylacetyl-CoA => (3S)-3-Hydroxyadipyl-CoA + Acetyl-CoA + H+ + H2  (cytosol)

Valine, leucine and isoleucine degradation
1. 3-hydroxyacyl-CoA dehydratase (3-hydroxyisobutyryl-CoA) (mitochondria) (ECOAH12), EC 4.2.1.17
   H2O + 2-Methylprop-2-enoyl-CoA => (S)-3-Hydroxyisobutyryl-CoA  (cytosol)

Cellulose Metabolism
1. Endoglucanase (beta-1,4 glc) (extracellular) (EGLUCe)
   124 H2O + Celluose (n=500 repeating units, beta-1,4 glc) => 125 Cellulose (n=4 repeating units)  (extracellular space)
   Genes: WP_011719454.1

Fatty acid activation
1. Fatty acid  CoA ligase  hexadecanoate (FACOAL160), EC 6.2.1.3
   ATP + CoA + Hexadecanoate (n-C16:0) => AMP + Palmitoyl-CoA (n-C16:0CoA) + Diphosphate  (cytosol)
   Genes: WP_011719812.1

Fatty acid synthesis
1. Fatty acid biosynthesis (n-C14:1) (FASC141ACP)
   Dodecanoyl-ACP (n-C12:0ACP) + 2 H+ + Malonyl-[acyl-carrier protein] + NADPH => Acyl carrier protein + CO2 + H2O + NADP+ + Cis-tetradec-7-enoyl-[acyl-carrier protein] (n-C14:1)  (cytosol)
2. Fatty acid biosynthesis (n-C20:0) (FASC200ACP)
   3 H+ + Malonyl-[acyl-carrier protein] + 2 NADPH + Octadecanoyl-ACP (n-C18:0ACP) => Acyl carrier protein + CO2 + H2O + 2 NADP+ + Eicosanoyl-ACP (n-C20:0)  (cytosol)

Fructose and mannose metabolism
1. D Fructose 1 phosphate D glyceraldehyde 3 phosphate lyase (FBA2), EC 4.1.2.13
   D-Fructose 1-phosphate <=> Dihydroxyacetone phosphate + D-Glyceraldehyde  (cytosol)
   Genes: WP_049751364.1
2. Mannose 1 phosphate guanylyltransferase (MAN1PT), EC 2.7.7.13
   GTP + H+ + D-Mannose 1-phosphate => GDP-D-mannose + Diphosphate  (cytosol)
   Genes: WP_011720066.1 or WP_041834888.1

Methane metabolism
1. Formate dehydrogenase (FDH), EC 1.2.1.2
   Formate + NAD+ => CO2 + NADH  (cytosol)
   Genes: WP_011719446.1 and WP_011719503.1

Iron uptake and metabolism
1. Flavodoxin reductase (NADPH) (FLDR2)
   2 Flavodoxin semi oxidized + NADPH => 2 Flavodoxin reduced + H+ + NADP+  (cytosol)

Respiratory chain
1. FRDO, EC 1.18.1.2
   NADP+ + Reduced ferredoxin <=> H+ + NADPH + Oxidized ferredoxin  (cytosol)
   Genes: WP_011719120.1 and WP_011719121.1

Glycine, serine and threonine metabolism
1. Glycine-cleavage complex (GCCa), EC 1.4.4.2
   Glycine + H+ + Lipoylprotein => CO2 + S Aminomethyldihydrolipoylprotein  (cytosol)
   Genes: WP_011720057.1

One carbon pool by folate
1. Glycine cleavage complex (GCCb), EC 2.1.2.10
   5,6,7,8-Tetrahydrofolate + S Aminomethyldihydrolipoylprotein => 5,10-Methylenetetrahydrofolate + Ammonium + Dihydrolipolprotein  (cytosol)
   Genes: WP_011720682.1

Glyoxylate and dicarboxylate metabolism
1. Glyoxylate dehydrogenase (GLXO3r), EC 1.2.3.5
   Glyoxylate + H2O + O2 => H+ + Hydrogen peroxide + Oxalate  (cytosol)

Glyoxylate Metabolism
1. Glycolate dehydrogenase (NAD) (GLYCLTDx), EC 1.1.1.79
   Glyoxylate + H+ + NADH => Glycolate + NAD+  (cytosol)
   Genes: WP_049751590.1

Other Amino Acid Metabolism
1. G glutamyltransferase (GTMLT), EC 2.3.2.2
   L-Alanine + Reduced glutathione => Cys-Gly + 5 L Glutamyl L alanine  (cytosol)
2. NH4OH dissociation (NH4OHDs)
   H+ + Ammonium hydroxide <=> H2O + Ammonium  (cytosol)

Tyrosine metabolism
1. 2-hydroxyhepta-2,4-diene-1,7-dioate isomerase (HHDDI)
   2-Hydroxyhepta-2-4-dienedioate <=> 2-Oxohept-3-ene-1,7-dioate  (cytosol)
   Genes: WP_011719937.1
2. 2-oxo-hept-3-ene-1,7-dioate hydratase (OHEDH), EC 4.2.1.-
   H2O + 2-Oxohept-3-ene-1,7-dioate => 2,4-Dihydroxyhept-2-enedioate  (cytosol)

Terpenoid backbone biosynthesis
1. Hydroxymethylglutaryl-CoA lyase (HMGL), EC 4.1.3.4
   Hydroxymethylglutaryl CoA => Acetoacetate + Acetyl-CoA  (cytosol)
   Genes: WP_041835248.1

ICIT transport
1. Isocitrate transport inout via proton symport (ICITt2)
   H+ [extracellular space] + Isocitrate [extracellular space] <=> H+ [cytosol] + Isocitrate [cytosol]

Carbohydrates and related molecules
1. Inositol catabolic reactions  lumped (INSCR)
   ATP + 2-Inosose => ADP + Dihydroxyacetone phosphate + 2 H+ + Malonate semialdehyde  (cytosol)

Laminarine Metabolism
1. Laminaribiase (LMN2)
   H2O + Laminaribiose => 2 D-Glucose  (cytosol)
   Genes: WP_011720494.1 or WP_011720885.1
2. Laminarinase (extracellular) (LMNe)
   14 H2O + Laminarin (n=30 repeat units, beta -1,3 glc) => 15 Laminaribiose  (extracellular space)
   Genes: WP_011718968.1

Inositol phosphate metabolism
1. Myo Inositol 1 phosphate synthase (MI1PS), EC 5.5.1.4
   D-Glucose 6-phosphate => 1D-myo-Inositol 1-phosphate  (cytosol)
   Genes: WP_011720973.1

1 2 Propanediol Catabolism
1. Methylmalonate-semialdehyde dehydrogenase (propanol) (MMSAD2), EC 1.2.1.87
   CoA + NAD+ + Propanal <=> H+ + NADH + Propanoyl-CoA  (cytosol)
   Genes: WP_011720634.1

Inositol Metabolism
1. Methylmalonate-semialdehyde dehydrogenase (malonic semialdehyde) (MMSAD3), EC 1.2.1.27
   CoA + Malonate semialdehyde + NAD+ => Acetyl-CoA + CO2 + NADH  (cytosol)
   Genes: WP_011720634.1

Mannitol Metabolism
1. Mannitol dehydrogenase (fructose) (MNLDH2), EC 1.1.1.67
   NAD+ + D-Mannitol => D-Fructose + H+ + NADH  (cytosol)
   Genes: WP_049751337.1
2. Mannitol dehydrogenase (MNLDHr), EC 1.1.1.255
   NAD+ + D-Mannitol <=> H+ + D-Mannose + NADH  (cytosol)
   Genes: WP_049751337.1

Sugar Metabolism
1. MOTS
   Maltoheptaose => Maltooligosyltrehalose  (cytosol)
   Genes: WP_011720208.1
2. MOTH
   H2O + Maltooligosyltrehalose => Maltopentaose + Trehalose  (cytosol)
   Genes: WP_011720209.1

NAD Metabolism
1. Nicotinate-mononucleotide adenylyltransferase (NADS2), EC 6.3.5.1
   ATP + Deamino-NAD+ + L-Glutamine + H2O => AMP + L-Glutamate + H+ + NAD+ + Diphosphate  (cytosol)
   Genes: WP_011719754.1

Nicotinate and nicotinamide metabolism
1. NAPRTase (NAPRT), EC 2.4.2.11
   H+ + Nicotinate + 5-Phospho-alpha-D-ribose 1-diphosphate => Nicotinate D-ribonucleotide + Diphosphate  (cytosol)
   Genes: WP_011720527.1

Biomass and maintenance functions
1. Nucleoside-triphosphatase (ATP) (NTP1), EC 3.6.4.9
   ATP + H2O => ADP + H+ + Phosphate  (cytosol)
   Genes: WP_011719370.1 or WP_011720019.1 or WP_011720950.1
2. ATP maintenance requirement (ATPM), EC 3.6.1.15, 3.6.1.3, 3.6.1.5
   ATP + H2O => ADP + H+ + Phosphate  (cytosol)
   Genes: none (spontaneous)

TCA cycle
1. 2-oxoglutarate synthase (rev) (OOR3r), EC 1.2.7.3
   2-Oxoglutarate + CoA + H+ + Oxidized ferredoxin => CO2 + Succinyl-CoA + Reduced ferredoxin  (cytosol)
2. Pyruvate carboxylase (PC), EC 6.4.1.1
   ATP + Bicarbonate + Pyruvate => ADP + H+ + Oxaloacetate + Phosphate  (cytosol)
   Genes: WP_011719385.1 or WP_011720237.1

Glutathione metabolism
1. 5-Oxoproline amidohydrolase (ATP-hydrolysing) (ir) (OPAH), EC 3.5.2.9
   ATP + 2 H2O + 5-Oxoproline => ADP + L-Glutamate + H+ + Phosphate  (cytosol)

CoA Biosynthesis
1. 4'-Phosphopantothenate:L-cysteine ligase (PPNCL3), EC 6.3.2.5
   D-4'-Phosphopantothenate + ATP + L-Cysteine => N-((R)-4-Phosphopantothenoyl)-L-cysteine + AMP + H+ + Diphosphate  (cytosol)
   Genes: WP_011720126.1

Vitamin B6 metabolism
1. Pyridoxine oxidase (PYDXNO), EC 1.4.3.5
   O2 + Pyridoxine => Hydrogen peroxide + Pyridoxal  (cytosol)
   Genes: WP_011718956.1

Pyridoxine Metabolism
1. Pyridoxal oxidase (PYDXO), EC 1.4.3.5
   2 Hydrogen peroxide + Pyridoxamine => 2 H2O + Ammonium + 0.5 O2 + Pyridoxal  (cytosol)
   Genes: WP_011718956.1

Pentose and glucuronate interconversions
1. RBK Dr (RBK_Dr), EC 2.7.1.16, 2.7.1.47
   ATP + D-Ribulose => ADP + H+ + D-Ribulose 5-phosphate  (cytosol)
   Genes: WP_011719707.1

Cofactor Metabolism
1. SHCHF2
   Fe2+ + Sirohydrochlorin 2 => 2 H+ + Siroheme  (cytosol)
   Genes: WP_011720451.1

Phosphate and sulfur
1. Sulfite reductase  NADPH2 (SULR_1), EC 1.8.1.2
   4 H+ + 3 NADPH + Sulfite => 3 H2O + Hydrogen sulfide + 3 NADP+  (cytosol)

Cofactor and Prosthetic Group Metabolism
1. Hydrogen peroxide reductase (thioredoxin) (THIORDXi), EC 1.11.1.16
   Hydrogen peroxide + Reduced thioredoxin => 2 H2O + Oxidized thioredoxin  (cytosol)
   Genes: (WP_011719378.1 and WP_011720517.1) or (WP_011719511.1 and WP_011720517.1) or (WP_011720517.1 and WP_011720984.1)

Tryptophan metabolism
1. Tryptophan transaminase (TRPTA), EC 2.6.1.27
   2-Oxoglutarate + L-Tryptophan <=> L-Glutamate + Indolepyruvate  (cytosol)
   Genes: WP_011720987.1

Aminosugar metabolism
1. UDP-N-acetyl-D-glucosamine 2-epimerase (Hydrolysis) (UAG2EMA), EC 5.1.3.7
   H2O + UDP-N-acetyl-D-glucosamine => N-Acetyl-D-mannosamine + H+ + UDP  (cytosol)
   Genes: WP_011719474.1